Organism: Nodosilinea sp. E11, genome GCF_032813545.1 (Cyanobacteriota); 12 of 12 orthologous groups of one pathway present.

- ArgA, N-acetylglutamate synthase (COG1246; EC 2.3.1.1): RRF56_RS10475 (WP_317037587.1, 174 aa), RRF56_RS12195 (WP_317037916.1, 180 aa), RRF56_RS13370 (WP_317038137.1, 177 aa), RRF56_RS18195 (WP_317034578.1, 157 aa), RRF56_RS22480 (WP_317035380.1, 162 aa)
- ArgJ, Glutamate N-acetyltransferase (ornithine transacetylase) (COG1364; EC 2.3.1.1;EC 2.3.1.35): RRF56_RS21140 (WP_317035134.1, 413 aa)
- ArgB, N-acetylglutamate kinase (COG0548; EC 2.7.2.8): RRF56_RS09235 (WP_317037347.1, 299 aa)
- ArgC, N-acetyl-gamma-glutamylphosphate reductase (COG0002; EC 1.2.1.38): RRF56_RS18775 (WP_317034687.1, 355 aa)
- ArgD, Acetylornithine aminotransferase (COG0160; EC 2.6.1.11): RRF56_RS06055 (WP_317036738.1, 458 aa)
- ArgD, Acetylornithine aminotransferase (COG4992; EC 2.6.1.11;EC 2.6.1.17): RRF56_RS06605 (WP_317036843.1, 428 aa)
- ArgE, Acetylornithine deacetylase (COG0624; EC 3.5.1.16): RRF56_RS17550 (WP_317034452.1, 412 aa)
- CarA, Carbamoylphosphate synthase small subunit (COG0505; EC 6.3.5.5): RRF56_RS19170 (WP_317034764.1, 387 aa)
- CarB, Carbamoylphosphate synthase large subunit (COG0458; EC 6.3.5.5): RRF56_RS19735 (WP_317034867.1, 1089 aa)
- ArgF, Ornithine carbamoyltransferase (COG0078; EC 2.1.3.3): RRF56_RS24290 (WP_317035731.1, 307 aa)
- ArgG, Argininosuccinate synthase (COG0137; EC 6.3.4.5): RRF56_RS08035 (WP_317037118.1, 400 aa)
- ArgH, Argininosuccinate lyase (COG0165; EC 4.3.2.1): RRF56_RS22640 (WP_317035411.1, 464 aa)

Pathway or system: Arginine biosynthesis.
